# Streptococcus pyogenes MGAS1882

Carbohydrate-active enzymes of this genome, by CAZy family (locus or protein name [GenBank protein]).
Taxonomy ID: 1010840
Lineage: cellular organisms; Bacteria; Bacillati; Bacillota; Bacilli; Lactobacillales; Streptococcaceae; Streptococcus; Streptococcus pyogenes
Glycoside Hydrolases (GH) in 23 proteins; GlycosylTransferases (GT) in 15 proteins; Polysaccharide Lyases (PL) in 3 proteins; Carbohydrate Esterases (CE) in 2 proteins; Carbohydrate-Binding Modules (CBM) in 2 proteins

GH1
  MGAS1882_1543 (LacG) [AFC68725.1]
  MGAS1882_1019 (Bglb.2) [AFC68228.1]
  MGAS1882_0501 (Bglb.1) [AFC67724.1]
  MGAS1882_1259 (Bglb.3) [AFC68464.1]
GH2
  MGAS1882_1250 (LacZ) [AFC68455.1]
GH13
  MGAS1882_1587 (DexB) [AFC68768.1]
  MGAS1882_1688 (TreC) [AFC68866.1]
GH18
  MGAS1882_1444 (EndoS) [AFC68636.1]
GH23
  MGAS1882_0864 [AFC68078.1]
GH25
  MGAS1882_0523 [AFC67746.1]
GH32
  MGAS1882_1447 (ScrB) [AFC68639.1]
GH38
  MGAS1882_1263 [AFC68468.1]
GH73
  MGAS1882_1109 [AFC68316.1]
  MGAS1882_1408 [AFC68600.1]
  MGAS1882_0687 [AFC67906.1]
  MGAS1882_0686 (fragment) [AFC67905.1]
GH77
  MGAS1882_0996 (MalQ) [AFC68206.1]
GH84
  MGAS1882_1260 [AFC68465.1]
GH88
  MGAS1882_0545 (UgL) [AFC67768.1]
GH125
  MGAS1882_1262 [AFC68467.1]
GH170
  MGAS1882_1018 [AFC68227.1]
GHnc
  MGAS1882_1766 [AFC68944.1]
GT2
  MGAS1882_0634 [AFC67853.1]
  MGAS1882_1774 (HasA) [AFC68952.1]
  MGAS1882_0631 (RgpE) [AFC67850.1]
  MGAS1882_0628 (RgpB) [AFC67847.1]
  MGAS1882_0446 [AFC67669.1]
GT4
  MGAS1882_0452 [AFC67675.1]
  MGAS1882_0627 (RgpA) [AFC67846.1]
  MGAS1882_0451 [AFC67674.1]
GT28
  MGAS1882_1197 (MurG) [AFC68403.1]
GT35
  MGAS1882_0995 (GlgP) [AFC68205.1]
GT51
  MGAS1882_1658 (Pbp2A) [AFC68837.1]
  MGAS1882_0116 (Pbp1B) [AFC67354.1]
  MGAS1882_1312 (Pbp1) [AFC68506.1]
GT81
  MGAS1882_0473 [AFC67696.1]
GT119
  MGAS1882_0529 (FtsW) [AFC67752.1]
PL8
  MGAS1882_0780 (HylA) [AFC67994.1]
PL12
  MGAS1882_0541 [AFC67764.1]
PL16
  MGAS1882_1115 [AFC68322.1]
CE4
  MGAS1882_1053 [AFC68261.1]
CE9
  MGAS1882_1347 (NagA) [AFC68540.1]
CBM41+CBM41+CBM48+GH13
  MGAS1882_1586 (PulA) [AFC68767.1]